Glycine cleavage in Corynebacterium diphtheriae NCTC11397

Genome GCF_001457455.1 (Actinomycetota); 1 of 5 orthologous groups present.

- Lpd, Dihydrolipoyl dehydrogenase (COG1249; EC 1.8.1.4): AT687_RS01405 (WP_004566447.1, 469 aa), AT687_RS02815 (WP_014318743.1, 468 aa), AT687_RS07310 (WP_014319156.1, 463 aa)
Not found in this genome: GcvP1 (COG0403), GcvP2 (COG1003), GcvT (COG0404), GcvH (COG0509)
